A KEGG organism pathway
Organism: Nitrospira tepida (Prokaryotes > Bacteria > Nitrospirota > Nitrospira)
Projected from a reference pathway through KEGG orthologs, so not all of it need apply to this organism.

[Genes]
* DNFV4_03029: enolase [K01689; EC 4.2.1.11]
* DNFV4_04116: polynucleotide phosphorylase [K00962; EC 2.7.7.8]
* DNFV4_03560: ATP-dependent RNA helicase RhlE [K11927; EC 5.6.2.7]
* DNFV4_01270: transcription termination factor Rho [K03628]
* DNFV4_03873: Ribonuclease Y [K18682; EC 3.1.-.-]
* DNFV4_02196: chaperone protein DnaK [K04043]
* DNFV4_03955: Chaperone protein DnaK [K04043]
* DNFV4_01727: chaperonin GroEL [K04077; EC 5.6.1.7]
* DNFV4_00986: Polyphosphate kinase [K00937; EC 2.7.4.1]

The pathway described above: RNA degradation - Nitrospira tepida
KEGG pathway nti03018
Class: Genetic Information Processing > Folding, sorting and degradation
